# transport > calcium

Organism: Eucalyptus grandis
Source: MapMan bin assignment (MapMan 3, Phytozome 201)

Genes assigned to this bin (19):
EUGRSUZ_E01882, EUGRSUZ_L03542, LOC104418515, LOC104422494, LOC104423254, LOC104423828, LOC104424918, LOC104424919, LOC104424920, LOC104428538, LOC104432649, LOC104436404, LOC104443315, LOC104443324, LOC104444653, LOC104446528, LOC104450551, LOC104450941, XM_030644165.1

Identifier: 34.21
Parent bin: transport
